MapMan bin: Solute transport > carrier-mediated transport > CDF superfamily > CaCA family > cation exchanger (NCL/EF-CAX)
Species: Punica granatum
Database: MapMan bin assignment (PLAZA 5.0)
Identifier: 24.2.9.1.4
Parent bin: Solute transport > carrier-mediated transport > CDF superfamily > CaCA family

Genes assigned to this bin (6):
PGR042G0289 PGR142G4303 PGR083G2339 PGR042G0068 PGR031G0785 PGR083G1443
